Organism: Mus musculus (translated from human by orthology)

Regulation collected from pathway and interaction resources:
1. Signalling regulators without a cited paper, each inhibits [this gene product]: Dusp1 [Wang]
2. Foxp3 (Forkhead box protein P3) regulates transcription of [this gene product] [HTRIdb; PMID 20554955]
3. Binding partners, no direction known: Fsd2 [HuRI, IntAct; PMID 25416956, 32296183]; Mrpl54 [HINT, HuRI; PMID 28892042, 30962385, 32737313, 32812867, 33243891, 33602856, 33910005, 34127662, 34135318, 34135319, 34135320, 34315873, 34609277, 35676484, 37141370, 37503168, 38042949]; Mtus2 [HuRI, IntAct; PMID 27107012, 32296183]; Pnma1 [HuRI, IntAct; PMID 25416956, 32296183]

Target: Mrpl11
Identifier: Q9CQF0
Protein name: Large ribosomal subunit protein uL11m